1307443.5 (emmamglass/PATHGENN): fatty acid beta-oxidation II (peroxisome)
Organism: Fusobacterium hwasookii ChDC F206
3 reactions and 3 genes.
The model file names no subsystems; reactions are grouped by the subsystem or pathway that their identifiers have in BiGG, VMH, KEGG or MetaCyc, so a group may be only a fragment of its pathway.
Identifiers like psyt:DSAG12_01122 are KEGG genes, often of other species, which seem to stand in for this genome's matching genes.

- Myristoyl-CoA + O2 → (2E)-Tetradecenoyl-CoA + H2O2 in the cytosol. Acyl-Coa Oxidase (EC 1.3.3.6), encoded by psyt:DSAG12_01122.
- Palmitoyl-CoA + O2 → (2E)-Hexadecenoyl-CoA + H2O2 in the cytosol. Acyl-Coa Oxidase (EC 1.3.3.6), encoded by psyt:DSAG12_01122.
- Hexanoyl-CoA + O2 → (2E)-Hexenoyl-CoA + H2O2 in the cytosol. Acyl-Coa Oxidase (EC 1.3.3.6), encoded by psyt:DSAG12_01122 or fhw:RN87_07185 or fnu:FN1424.

Genes: psyt:DSAG12_01122, fhw:RN87_07185, fnu:FN1424